Pathway: Fc epsilon RI signaling pathway - Mirounga angustirostris (Northern elephant seal)
KEGG pathway mano04664
Organism: Mirounga angustirostris (Northern elephant seal) (Eukaryotes > Animals > Mammals > Carnivora)
Genes are placed on KEGG's reference pathway by orthology. The organism may not use every step.
Only part of this genome's gene assignments is listed here.
Class: Organismal Systems > Immune system

Fc epsilon RI-mediated signaling pathways in mast cells are initiated by the interaction of antigen (Ag) with IgE bound to the extracellular domain of the alpha chain of Fc epsilon RI. The activation pathways are regulated both positively and negatively by the interactions of numerous signaling molecules. Mast cells that are thus activated release preformed granules which contain biogenic amines (especially histamines) and proteoglycans (especially heparin). The activation of phospholipase A2 causes the release of membrane lipids followed by development of lipid mediators such as leukotrienes (LTC4, LTD4 and LTE4) and prostaglandins (especially PDG2). There is also secretion of cytokines, the most important of which are TNF-alpha, IL-4 and IL-5. These mediators and cytokines contribute to inflammatory responses.

Interactions and regulation (reference wiring, genes placed by orthology)
INPP5D inhibits Phosphatidylinositol-3,4,5-trisphosphate.
Phosphatidylinositol-3,4,5-trisphosphate binds PLCG1/PLCG2.
PLCG1/PLCG2 activates D-myo-Inositol 1,4,5-trisphosphate.
LYN activates BTK and SYK by phosphorylation.
LYN inhibits FYN.
BTK activates PLCG1/PLCG2 by phosphorylation.
FYN activates GAB2 by phosphorylation.
GAB2 activates PIK3CD group (PIK3CD, PIK3CA, PIK3CB, PIK3R2, PIK3R1, PIK3R3).
PIK3CD group activates RAC1/RAC2.
RAC1/RAC2 activates MAP2K4/MAP2K7 and MAP2K3/MAP2K6.
MAP2K3/MAP2K6 activates MAPK13 group (MAPK13, MAPK14, MAPK11, MAPK12).
MAP2K4/MAP2K7 activates MAPK8/MAPK10/MAPK9.
SYK activates PLCG1/PLCG2, PIK3CD group, VAV2/VAV3/VAV1 and LAT by phosphorylation.
SYK activates GAB2.
VAV2/VAV3/VAV1 activates RAC1/RAC2.
LAT activates GRB2.
GRB2 activates SOS1/SOS2.
SOS1/SOS2 activates HRAS/KRAS/NRAS.
HRAS/KRAS/NRAS activates RAF1.
RAF1 activates MAP2K1/MAP2K2.
MAP2K1/MAP2K2 activates MAPK3/MAPK1 by phosphorylation.
MAPK3/MAPK1 activates PLA2G4A group (PLA2G4A, PLA2G4E, PLA2G4F, PLA2G4D).
PLA2G4A group activates Arachidonate.

Genes
ALOX5 (123846636): arachidonate 5-lipoxygenase [K00461; EC 1.13.11.34]
PIK3CD (123860097): phosphatidylinositol-4,5-bisphosphate 3-kinase catalytic subunit alpha/beta/delta [K00922; EC 2.7.1.153]
PIK3CA (123863609): phosphatidylinositol-4,5-bisphosphate 3-kinase catalytic subunit alpha/beta/delta [K00922; EC 2.7.1.153]
PIK3CB (123863778): phosphatidylinositol-4,5-bisphosphate 3-kinase catalytic subunit alpha/beta/delta [K00922; EC 2.7.1.153]
PLCG1 (123851785): phosphatidylinositol phospholipase C, gamma-1 [K01116; EC 3.1.4.11]
PIK3R2 (123833933): phosphoinositide-3-kinase regulatory subunit alpha/beta/delta [K02649]
PIK3R1 (123858722): phosphoinositide-3-kinase regulatory subunit alpha/beta/delta [K02649]
PIK3R3 (123859654): phosphoinositide-3-kinase regulatory subunit alpha/beta/delta [K02649]
123853847: classical protein kinase C alpha type [K02677; EC 2.7.11.13]
HRAS (123856809): GTPase HRas [K02833]
INPP5D (123838717): phosphatidylinositol-3,4,5-trisphosphate 5-phosphatase 1 [K03084; EC 3.1.3.86]
SOS1 (123851004): son of sevenless [K03099]
SOS2 (123861572): son of sevenless [K03099]
TNF (123836918): tumor necrosis factor superfamily, member 2 [K03156]
GRB2 (123853774): growth factor receptor-bound protein 2 [K04364]
RAF1 (123833543): RAF proto-oncogene serine/threonine-protein kinase [K04366; EC 2.7.11.1]
MAP2K1 (123861074): mitogen-activated protein kinase kinase 1 [K04368; EC 2.7.12.2]
MAP2K2 (123834235): mitogen-activated protein kinase kinase 2 [K04369; EC 2.7.12.2]
MAPK3 (123844599): mitogen-activated protein kinase 1/3 [K04371; EC 2.7.11.24]
MAPK1 (123852845): mitogen-activated protein kinase 1/3 [K04371; EC 2.7.11.24]
RAC1 (123844877): Ras-related C3 botulinum toxin substrate 1 [K04392]
MAP2K4 (123854509): mitogen-activated protein kinase kinase 4 [K04430; EC 2.7.12.2]
MAP2K7 (123834149): mitogen-activated protein kinase kinase 7 [K04431; EC 2.7.12.2]
MAP2K3 (123854434): mitogen-activated protein kinase kinase 3 [K04432; EC 2.7.12.2]
MAP2K6 (123853826): mitogen-activated protein kinase kinase 6 [K04433; EC 2.7.12.2]
MAPK8 (123846619): mitogen-activated protein kinase 8/9/10 (c-Jun N-terminal kinase) [K04440; EC 2.7.11.24]
MAPK10 (123848431): mitogen-activated protein kinase 8/9/10 (c-Jun N-terminal kinase) [K04440; EC 2.7.11.24]
MAPK9 (123855200): mitogen-activated protein kinase 8/9/10 (c-Jun N-terminal kinase) [K04440; EC 2.7.11.24]
MAPK13 (123836936): p38 MAP kinase [K04441; EC 2.7.11.24]
MAPK14 (123837680): p38 MAP kinase [K04441; EC 2.7.11.24]
MAPK11 (123843118): p38 MAP kinase [K04441; EC 2.7.11.24]
MAPK12 (123843119): p38 MAP kinase [K04441; EC 2.7.11.24]
AKT3 (123846295): RAC serine/threonine-protein kinase [K04456; EC 2.7.11.1]
AKT2 (123855664): RAC serine/threonine-protein kinase [K04456; EC 2.7.11.1]
AKT1 (123861962): RAC serine/threonine-protein kinase [K04456; EC 2.7.11.1]
123854141: interleukin 3 [K04736]
CSF2 (123852408): granulocyte-macrophage colony-stimulating factor [K05427]
IL5 (123856200): interleukin 5 [K05428]
IL4 (123852453): interleukin 4 [K05430]
IL13 (123854154): interleukin 13 [K05435]
FYN (123836361): tyrosine-protein kinase Fyn [K05703; EC 2.7.10.2]
VAV2 (123850129): guanine nucleotide exchange factor VAV [K05730]
VAV3 (123860294): guanine nucleotide exchange factor VAV [K05730]
VAV1 (123863084): guanine nucleotide exchange factor VAV [K05730]
LYN (123859055): tyrosine-protein kinase Lyn [K05854; EC 2.7.10.2]
SYK (123849495): spleen tyrosine kinase [K05855; EC 2.7.10.2]
PLCG2 (123855225): phosphatidylinositol phospholipase C, gamma-2 [K05859; EC 3.1.4.11]
LAT (123844581): linker for activation of T cells family member 1 [K07362]
BTK (123848296): Bruton agammaglobulinemia tyrosine kinase [K07370; EC 2.7.10.2]
KRAS (123840607): GTPase KRas [K07827]
NRAS (123859231): GTPase NRas [K07828]
RAC2 (123843284): Ras-related C3 botulinum toxin substrate 2 [K07860]
FCER1A (123845293): high affinity immunoglobulin epsilon receptor subunit alpha [K08089]
GAB2 (123857561): GRB2-associated-binding protein 2 [K08091]
PLA2G4A (123846190): cytosolic phospholipase A2 [K16342; EC 3.1.1.4]
PLA2G4E (123861308): cytosolic phospholipase A2 [K16342; EC 3.1.1.4]
PLA2G4F (123862109): cytosolic phospholipase A2 [K16342; EC 3.1.1.4]
PLA2G4D (123862342): cytosolic phospholipase A2 [K16342; EC 3.1.1.4]
